Organism: Segniliparus rugosus ATCC BAA-974. Proteins placed by automatic annotation (unreviewed entries).

Member: phosphoenolpyruvate carboxykinase (GTP) (EC 4.1.1.32). Genes: pckG (HMPREF9336_03179, E5XUK7)
  oxaloacetate + GTP = phosphoenolpyruvate + GDP + CO2 [RHEA:10388]
Member: fructose-bisphosphatase (EC 3.1.3.11). Genes: HMPREF9336_00772 (E5XMQ2)
  beta-D-fructose 1,6-bisphosphate + H2O = beta-D-fructose 6-phosphate + phosphate [RHEA:11064]
Member: glucose-6-phosphate isomerase (EC 5.3.1.9). Genes: pgi (HMPREF9336_04094, U1N9C7)
  alpha-D-glucose 6-phosphate = beta-D-fructose 6-phosphate [RHEA:11816]
Member: triose-phosphate isomerase (EC 5.3.1.1). Genes: tpiA (HMPREF9336_00293, E5XLC4)
  D-glyceraldehyde 3-phosphate = dihydroxyacetone phosphate [RHEA:18585]

Pathway: gluconeogenesis (carbohydrate biosynthesis) in Segniliparus rugosus ATCC BAA-974.
